L-histidine degradation into L-glutamate in Penaeus vannamei

Class: Amino-acid degradation. Proteins placed by automatic annotation (unreviewed entries).

Sub-pathway: N-formimidoyl-L-glutamate from L-histidine
Step 1 of 3: histidine ammonia-lyase (EC 4.3.1.3). Genes: C7M84_002086 (A0A3R7MDT7)
  L-histidine = trans-urocanate + NH4(+) [RHEA:21232]

Not placed at a step:
Other members. Genes: C7M84_011002 (A0A3R7Q7R8), C7M84_009043 (A0A423T7X1)
